MapMan bin: Protein modification > glycosylation
Species: Chenopodium quinoa
Database: MapMan bin assignment (PLAZA 5.0)
Identifier: 18.1
Parent bin: Protein modification
Child terms with annotated genes: Protein modification > glycosylation > N-linked glycosylation (96); Protein modification > glycosylation > O-linked glycosylation (29); Protein modification > glycosylation > C-linked glycosylation (1)

Protein modification > glycosylation > N-linked glycosylation (96):
- AUR62000567
- AUR62001653
- AUR62004634
- AUR62005084
- AUR62006878
- AUR62009833
- AUR62010173
- AUR62010373
- AUR62010466
- AUR62010922
- AUR62011449
- AUR62012082
- AUR62012168
- AUR62012271
- AUR62012587
- AUR62012654
- AUR62013174
- AUR62013761
- AUR62014580
- AUR62014926
- AUR62015007
- AUR62015928
- AUR62015931
- AUR62016546
- AUR62016705
- AUR62021433
- AUR62021999
- AUR62022524
- AUR62022525
- AUR62022702
- AUR62023051
- AUR62023205
- AUR62024529
- AUR62025646
- AUR62030297
- AUR62030432
- AUR62030434
- AUR62035156
- AUR62036328
- AUR62037553
- AUR62038145
- AUR62039603
- AUR62040678
- AUR62040681
- LOC110686213 (dolichyl-diphosphooligosaccharide--protein glycosyltransferase 48 kDa subunit-like)
- LOC110687976 (mannosyl-oligosaccharide 1,2-alpha-mannosidase MNS1-like)
- LOC110688437 (dehydrodolichyl diphosphate synthase complex subunit NUS1-like)
- LOC110696706 (dolichyl-diphosphooligosaccharide--protein glycosyltransferase subunit STT3B)
- LOC110698486 (dehydrodolichyl diphosphate synthase complex subunit NUS1-like)
- LOC110698497 (dolichyl-diphosphooligosaccharide--protein glycosyltransferase 48 kDa subunit-like)
- LOC110699193 (glucosidase 2 subunit beta-like)
- LOC110699299 (GDP-Man:Man(3)GlcNAc(2)-PP-Dol alpha-1,2-mannosyltransferase-like)
- LOC110701035 (beta-hexosaminidase 3-like)
- LOC110701334 (UDP-N-acetylglucosamine transferase subunit ALG13 homolog)
- LOC110701994 (UDP-glycosyltransferase TURAN-like)
- LOC110704959 (putative fucosyltransferase-like protein)
- LOC110705064 (dehydrodolichyl diphosphate synthase complex subunit NUS1-like)
- LOC110705196 (polyprenol reductase 2-like)
- LOC110705660 (beta-hexosaminidase 2-like)
- LOC110706003 (beta-hexosaminidase 1-like)
- LOC110707363 (UDP-N-acetylglucosamine--dolichyl-phosphate N-acetylglucosaminephosphotransferase-like)
- LOC110710782 (mannosyl-oligosaccharide glucosidase GCS1-like)
- LOC110711736 (dol-P-Glc:Glc(2)Man(9)GlcNAc(2)-PP-Dol alpha-1,2-glucosyltransferase-like)
- LOC110712363 (dolichyl-diphosphooligosaccharide--protein glycosyltransferase subunit 1A-like)
- LOC110712428 (mannosyl-oligosaccharide glucosidase GCS1-like)
- LOC110712624 (beta-1,3-galactosyltransferase GALT1-like)
- LOC110713250 (dolichyl-diphosphooligosaccharide--protein glycosyltransferase subunit STT3B-like)
- LOC110714346 (UDP-N-acetylglucosamine--dolichyl-phosphate N-acetylglucosaminephosphotransferase-like)
- LOC110715289 (dolichyl-phosphate beta-glucosyltransferase-like)
- LOC110715303 (alpha-mannosidase 2-like)
- LOC110718228 (dehydrodolichyl diphosphate synthase 2-like)
- LOC110720342 (dol-P-Man:Man(5)GlcNAc(2)-PP-Dol alpha-1,3-mannosyltransferase-like)
- LOC110720416 (probable dolichyl pyrophosphate Man9GlcNAc2 alpha-1,3-glucosyltransferase)
- LOC110720467 (probable dolichyl pyrophosphate Glc1Man9GlcNAc2 alpha-1,3-glucosyltransferase)
- LOC110720485 (dolichyl-diphosphooligosaccharide--protein glycosyltransferase subunit 2-like)
- LOC110720492 (dol-P-Man:Man(7)GlcNAc(2)-PP-Dol alpha-1,6-mannosyltransferase-like)
- LOC110721555 (dolichyl-diphosphooligosaccharide--protein glycosyltransferase subunit 2-like)
- LOC110721573 (probable dolichyl pyrophosphate Glc1Man9GlcNAc2 alpha-1,3-glucosyltransferase)
- LOC110722952 (dolichyl-diphosphooligosaccharide--protein glycosyltransferase 48 kDa subunit-like)
- LOC110724888 (alpha-mannosidase 2-like)
- LOC110726992 (dehydrodolichyl diphosphate synthase 2-like)
- LOC110728193 (probable dolichyl pyrophosphate Man9GlcNAc2 alpha-1,3-glucosyltransferase)
- LOC110730126 (dolichol-phosphate mannose synthase subunit 2-like)
- LOC110730829 (alpha-1,6-mannosyl-glycoprotein 2-beta-N-acetylglucosaminyltransferase-like)
- LOC110730924 (dolichol kinase EVAN-like)
- LOC110731481 (UDP-N-acetylglucosamine--dolichyl-phosphate N-acetylglucosaminephosphotransferase-like)
- LOC110732601 (dolichol-phosphate mannose synthase subunit 2-like)
- LOC110735163 (dolichyl-diphosphooligosaccharide--protein glycosyltransferase subunit 1B-like)
- LOC110735353 (dol-P-Man:Man(6)GlcNAc(2)-PP-Dol alpha-1,2-mannosyltransferase-like)
- LOC110736365 (beta-hexosaminidase 3-like)
- LOC110736966 (UDP-N-acetylglucosamine transferase subunit ALG13 homolog)
- LOC110737784 (dol-P-Man:Man(6)GlcNAc(2)-PP-Dol alpha-1,2-mannosyltransferase-like)
- LOC110737800 (alpha-1,3/1,6-mannosyltransferase ALG2-like)
- LOC110737833 (dolichol-phosphate mannosyltransferase subunit 1-like)
- LOC110738526 (dolichyl-diphosphooligosaccharide--protein glycosyltransferase subunit 2-like)
- LOC110738984 (dolichyl-diphosphooligosaccharide--protein glycosyltransferase subunit 1B-like)

Protein modification > glycosylation > O-linked glycosylation (29):
- AUR62000191
- AUR62000644
- AUR62006541
- AUR62010484
- AUR62010795
- AUR62012427
- AUR62012443
- AUR62023945
- AUR62026855
- AUR62030410
- AUR62031567
- LOC110686518 (arabinosyltransferase RRA3-like)
- LOC110693927 (hydroxyproline O-galactosyltransferase HPGT1-like)
- LOC110698058 (hydroxyproline O-galactosyltransferase GALT6-like)
- LOC110700500 (hydroxyproline O-galactosyltransferase GALT6-like)
- LOC110701277 (hydroxyproline O-galactosyltransferase GALT2-like)
- LOC110701414 (probable UDP-N-acetylglucosamine--peptide N-acetylglucosaminyltransferase SEC)
- LOC110708204 (arabinosyltransferase RRA3-like)
- LOC110709370 (arabinosyltransferase RRA3-like)
- LOC110711709 (probable UDP-N-acetylglucosamine--peptide N-acetylglucosaminyltransferase SEC)
- LOC110713803 (hydroxyproline O-galactosyltransferase GALT6-like)
- LOC110714907 (probable UDP-N-acetylglucosamine--peptide N-acetylglucosaminyltransferase SEC)
- LOC110718384 (hydroxyproline O-arabinosyltransferase 3-like)
- LOC110722644 (hydroxyproline O-galactosyltransferase HPGT1-like)
- LOC110726540 (hydroxyproline O-galactosyltransferase GALT6-like)
- LOC110728505 (hydroxyproline O-galactosyltransferase GALT2-like)
- LOC110729521 (hydroxyproline O-galactosyltransferase HPGT1-like)
- LOC110729824 (probable UDP-N-acetylglucosamine--peptide N-acetylglucosaminyltransferase SPINDLY)
- LOC110730969 (probable UDP-N-acetylglucosamine--peptide N-acetylglucosaminyltransferase SPINDLY)

Protein modification > glycosylation > C-linked glycosylation (1):
- LOC110735058 (UDP-glycosyltransferase 708C2-like)
